Organism: Homo sapiens

Predicted complexes listed under this subunit:
YWHAB, [this subunit], CCAR1 [hu.MAP2]
PLEKHG5, [this subunit], GPSM3 [hu.MAP3]
TPD52, [this subunit], TPD52L1, MAL2 [CFinder, Compleat]
CTNNB1, TGFBR1, CSNK1A1, [this subunit] [CFinder, Compleat]
HNRNPA2B1, [this subunit], WNK1, MAP3K2 [CFinder, Compleat]
YWHAQ, YWHAB, YWHAG, YWHAE, [this subunit], YWHAH [hu.MAP2]
GAPDH, TXN, [this subunit], PRDX1, PCLAF [CFinder, Compleat]
P4HA2, NUDT21, P4HB, YWHAB, YWHAG, [this subunit], YWHAH [hu.MAP2]
P4HA2, NUDT21, P4HB, LMNB1, YWHAB, [this subunit], CCAR1 [hu.MAP2]
GLRX3, NADK, [this subunit], SEC23A, CIAPIN1 [Compleat, NetworkBlast]
TP73, SMPD2, ADH5, [this subunit], TP63, JPH1 [Compleat, NetworkBlast]
NOS1AP, PRKACA, NOS1, USP8, [this subunit], B9D1 [Compleat, NetworkBlast]
IGF1R, RPSA, UQCRC2, IRS1, [this subunit], PIK3R3 [Compleat, NetworkBlast]
TPD52L2, PHB1, [this subunit], USP39, PHB2, NUFIP1 [Compleat, NetworkBlast]
NPHS1, PTCD1, [this subunit], SH3KBP1, NPHS2, CD2AP [Compleat, NetworkBlast]
IGF1R, HSP90B1, UQCRC2, IRS1, [this subunit], PIK3R3 [Compleat, NetworkBlast]
MARK3, HDAC4, YWHAE, [this subunit], FOXO1, TSC1, FAR2 [Compleat, NetworkBlast]
RPLP2, CSK, PRKCI, [this subunit], LLGL1, PARD3, PARD6G [Compleat, NetworkBlast]
MARK3, CMPK1, TSC2, HDAC4, YWHAE, [this subunit], FOXO4 [Compleat, NetworkBlast]
PKM, BRAF, TCP1, YWHAE, [this subunit], MAP2K1, KSR2, CNKSR2 [Compleat, NetworkBlast]
MARK3, TSC2, HDAC4, YWHAE, [this subunit], FOXO4, AKT3, SIK3 [Compleat, NetworkBlast]
BRAF, TSC2, YWHAE, [this subunit], FOXO4, MAP2K1, RHEB, TSC1 [Compleat, NetworkBlast]
CDK14, PKM, BRAF, YWHAE, [this subunit], MAP2K1, KSR2, CNKSR2 [Compleat, NetworkBlast]
IGF1R, FLNA, IRS1, YWHAG, YWHAE, [this subunit], PIK3R3, GAB2 [Compleat, NetworkBlast]
MARK3, CDC25C, TSC2, HDAC4, YWHAE, [this subunit], FOXO1, TSC1 [Compleat, NetworkBlast]
IGF1R, BRAF, ARRB2, IRS1, RPL15, YWHAE, [this subunit], MAP2K1 [Compleat, NetworkBlast]
PKM, BRAF, YWHAE, [this subunit], MAP2K1, TUBB2A, KSR2, CNKSR2 [Compleat, NetworkBlast]
CDK14, BRAF, YWHAE, [this subunit], MAP2K1, RIN1, CCNY, CNKSR2 [Compleat, NetworkBlast]
PAICS, PRKCI, [this subunit], LLGL1, NIN, PARD3, PARD6G, NIF3L1 [Compleat, NetworkBlast]
PDE6D, EGFR, IGF1R, CBL, IRS1, YWHAE, [this subunit], PIK3R3, GAB2 [Compleat, NetworkBlast]
FOXO3, BRAF, TSC2, YWHAE, RAP1A, [this subunit], MAP2K1, RHEB, TSC1 [Compleat, NetworkBlast]
FOXO3, BRAF, TSC2, HDAC4, YWHAE, [this subunit], MAP2K1, RHEB, TSC1 [Compleat, NetworkBlast]
GRID2IP, PLEKHG5, WEE1, [this subunit], FOXO4, YWHAH, ANKRD55, SYDE2, CDR2L, GPSM3 [hu.MAP3]
MARK3, TSC2, HDAC4, YWHAE, [this subunit], FOXO1, RHEB, TSC1, TBC1D7 [Compleat, NetworkBlast]
PRKCI, NUMB, CDC42, [this subunit], LLGL1, CBLL1, NIN, PARD3, PARD6G [Compleat, NetworkBlast]
BRAF, TSC2, YWHAE, RAP1A, [this subunit], MAP2K1, RHEB, TSC1, TBC1D7 [Compleat, NetworkBlast]
IGF1R, IRS1, TSC2, YWHAG, YWHAE, [this subunit], FOXO1, PIK3R3, GAB2 [Compleat, NetworkBlast]
COPS2, [this subunit], GPS1, NR5A1, DDB1, COPS6, COPS4, COPS7B, COPS3 [Compleat, NetworkBlast]
KRAS, PKM, BRAF, YWHAE, [this subunit], MAP2K1, KSR2, CNKSR2, SH3KBP1 [Compleat, NetworkBlast]
BRAF, CDKN1B, TSC2, YWHAE, [this subunit], MAP2K1, RHEB, TSC1, TBC1D7 [Compleat, NetworkBlast]
TTI1, MTOR, [this subunit], ESRP1, DPCD, RPAP3, OCIAD1, RUVBL2, RUVBL1 [Compleat, NetworkBlast]
PRKCI, [this subunit], CRB1, LLGL1, PALS1, PATJ, PARD3, PARD6G, CNTNAP2 [Compleat, NetworkBlast]
BRAF, MARK3, TSC2, HDAC4, YWHAG, YWHAE, [this subunit], FOXO1, RHEB, TSC1 [Compleat, NetworkBlast]
IGF1R, MARK3, IRS1, TSC2, HDAC4, YWHAG, YWHAE, [this subunit], FOXO1, PIK3R3 [Compleat, NetworkBlast]
LSM1, PRPF4, LSM8, LSM3, LSM6, [this subunit], SART3, LSM7, MYH13, LSM2, LSM4 [Compleat, NetworkBlast]
ORC4, CDC45, MCM3, STOM, MCM4, MCM7, MCM2, [this subunit], MCM6, MCM10, MCMBP [Compleat, NetworkBlast]
BRAF, RPS6KB1, MTOR, TSC2, YWHAE, RAP1A, [this subunit], RHEB, RICTOR, RPTOR, MLST8 [Compleat, NetworkBlast]
P4HA2, P4HA1, LMNB1, YWHAQ, YWHAB, IQGAP1, HDGF, YWHAG, YWHAE, LSM3, [this subunit], YWHAH, PDCD4, CCAR1, SGTB [hu.MAP2]
HDAC3, GATA3, YWHAQ, MARK3, SFN, HDAC4, YWHAG, YWHAE, [this subunit], YWHAH, HDAC7, ANKRD7, HDAC9, HDAC5 [Compleat, NetworkBlast]
PAK4, YWHAB, SFN, CDC42, YWHAG, YWHAE, [this subunit], YWHAH, KLC1, MAP3K5, TBC1D10A, MAP3K2, GIT1, FHOD1 [Compleat, NetworkBlast]
PDXK, KCNK3, PAK4, YWHAQ, YWHAB, SFN, YWHAG, YWHAE, [this subunit], YWHAH, DMPK, TSC1, KCNK15, KCNK9, EXO1 [Compleat, NetworkBlast]
KCNK3, MITF, PAK4, YWHAQ, MARK3, YWHAB, SFN, YWHAG, YWHAE, [this subunit], YWHAH, TSC1, KCNK15, KCNK9, EXO1 [Compleat, NetworkBlast]
KCNK3, PAK4, YWHAQ, YWHAB, SFN, GRK5, YWHAG, YWHAE, [this subunit], YWHAH, GRK1, KCNK15, KCNK9, PI4KB, EXO1 [Compleat, NetworkBlast]
KCNK3, PAK4, YWHAQ, YWHAB, SFN, YWHAG, YWHAE, [this subunit], YWHAH, DDX1, TSC1, MYLK2, KCNK15, KCNK9, EXO1 [Compleat, NetworkBlast]
KCNK3, PAK4, TOP2A, YWHAQ, YWHAB, SFN, USP8, YWHAG, YWHAE, [this subunit], YWHAH, TSC1, KCNK15, KCNK9, EXO1 [Compleat, NetworkBlast]
KCNK3, PAK4, YWHAQ, YWHAB, SFN, TSC2, YWHAG, YWHAE, [this subunit], YWHAH, TSC1, KCNK15, KCNK9, PI4KB, EXO1 [Compleat, NetworkBlast]
KCNK3, PAK4, YWHAQ, YWHAB, SFN, YWHAG, NCS1, YWHAE, [this subunit], YWHAH, USP37, KCNK15, KCNK9, PI4KB, EXO1 [Compleat, NetworkBlast]
KCNK3, CDK14, YWHAQ, YWHAB, SFN, YWHAG, YWHAE, [this subunit], CDK16, YWHAH, KCNK15, MLXIP, KCNK9, MLX, EXO1 [Compleat, NetworkBlast]
KCNK3, PAK4, YWHAQ, YWHAB, SFN, YWHAG, YWHAE, [this subunit], YWHAH, DMPK, CELF1, KCNK15, KCNK9, PI4KB, EXO1 [Compleat, NetworkBlast]
KCNK3, PAK4, CALM3, YWHAQ, YWHAB, SFN, YWHAG, YWHAE, [this subunit], YWHAH, CAMKV, KCNK15, KCNK9, PI4KB, EXO1 [Compleat, NetworkBlast]
KCNK3, KIF1C, YWHAQ, YWHAB, SFN, KIF5B, YWHAG, YWHAE, [this subunit], YWHAH, PDK1, MARK2, KCNK15, KCNK9, EXO1 [Compleat, NetworkBlast]
KIF1C, KIF5C, YWHAQ, YWHAB, SFN, KIF5B, YWHAG, YWHAE, [this subunit], YWHAH, KLC1, KIF5A, KCNK15, KCNK9, EXO1 [Compleat, NetworkBlast]
GMFG, YWHAQ, MARK3, YWHAB, SFN, HDAC4, YWHAG, YWHAE, [this subunit], YWHAH, MARK2, CAMK1D, HDAC7, MARK1, HDAC5 [Compleat, NetworkBlast]
YWHAQ, YWHAB, SFN, TSC2, YWHAG, YWHAE, [this subunit], YWHAH, TSC1, KCNK15, KCNK9, IARS2, TBC1D13, PI4KB, EXO1 [Compleat, NetworkBlast]
YWHAQ, MARK3, YWHAB, SFN, YWHAG, YWHAE, [this subunit], YWHAH, PRKAA1, MARK2, HDAC7, MARK4, MARK1, USP21, EXO1 [Compleat, NetworkBlast]
PDXK, YWHAQ, YWHAB, SFN, TSC2, YWHAG, YWHAE, [this subunit], YWHAH, RPS6KA1, TSC1, KCNK15, KCNK9, EXO1, MAP3K2 [Compleat, NetworkBlast]
KCNK3, PAK4, YWHAQ, YWHAB, SFN, YWHAG, YWHAE, [this subunit], YWHAH, ZFP36L1, PANK1, TSC1, KCNK15, KCNK9, EXO1 [Compleat, NetworkBlast]
YWHAQ, MARK3, YWHAB, SFN, HDAC4, YWHAG, YWHAE, [this subunit], YWHAH, MARK2, RALGPS2, HDAC7, MARK1, PI4KB, EXO1 [Compleat, NetworkBlast]
PSMA7, PSMA1, PSMA2, PSMA3, PSMA4, PSMB4, PSMB5, CMPK1, PSMB3, PSMB2, [this subunit], PSMD6, PSMB7, POMP, UCHL5 [Compleat, NetworkBlast]
KCNK3, PAK4, YWHAQ, YWHAB, SFN, YWHAG, YWHAE, [this subunit], YWHAH, MAP3K5, KCNK15, KCNK9, PI4KB, EXO1, MAP3K2 [Compleat, NetworkBlast]
KCNK3, CDK14, YWHAQ, YWHAB, RCVRN, YWHAG, YWHAE, [this subunit], CDK16, YWHAH, GRK1, KCNK15, KCNK9, PI4KB, EXO1 [Compleat, NetworkBlast]
KCNK3, PAK4, TUBA3C, YWHAQ, YWHAB, SFN, YWHAG, YWHAE, [this subunit], YWHAH, CAMK2B, KCNK15, KCNK9, PI4KB, EXO1 [Compleat, NetworkBlast]
H2AC11, YWHAQ, MARK3, YWHAB, SFN, HDAC4, YWHAG, YWHAE, [this subunit], YWHAH, PRKD1, MARK2, HDAC7, MARK1, HDAC5 [Compleat, NetworkBlast]
FABP3, ENO1, P4HB, TXN, UCHL3, ANXA7, TCEA1, FKBP2, GPX4, SUMO3, TMSB4X, [this subunit], SH3BGRL3, NUFIP1, CPA4 [Compleat, NetworkBlast]
YWHAQ, YWHAB, SFN, DCAF7, YWHAG, YWHAE, [this subunit], YWHAH, DYRK1A, HIPK3, KCNK15, KCNK9, FBXO8, PI4KB, EXO1 [Compleat, NetworkBlast]
YWHAQ, MARK3, YWHAB, SFN, YWHAG, YWHAE, [this subunit], YWHAH, PRKAA1, MARK2, TAOK1, MARK4, SH3GL2, MARK1, EXO1 [Compleat, NetworkBlast]
KCNK3, PAK4, YWHAQ, YWHAB, SFN, YWHAG, YWHAE, [this subunit], YWHAH, SAMD4B, KCNK15, KCNK9, PI4KB, SAMD4A, EXO1 [Compleat, NetworkBlast]
YWHAQ, MARK3, YWHAB, SFN, HDAC4, YWHAG, YWHAE, [this subunit], YWHAH, CAMK1D, CAMKK1, HDAC7, PI4KB, EXO1, HDAC5 [Compleat, NetworkBlast]
KCNK3, PPP1R3D, PAK4, YWHAQ, YWHAB, SFN, PPP1CC, YWHAG, YWHAE, [this subunit], YWHAH, KCNK15, KCNK9, PI4KB, EXO1 [Compleat, NetworkBlast]
ADAP1, KRT18, PRKCA, YWHAQ, MARK3, YWHAB, PRKCI, YWHAG, YWHAE, [this subunit], PRKCE, YWHAH, PRKCZ, PRKD1, MARK2 [Compleat, NetworkBlast]
PDPK1, YWHAQ, MARK3, AKT1, YWHAB, PRKCI, YWHAG, YWHAE, [this subunit], PRKCQ, YWHAH, PRKCZ, MAP2K5, MARK2, MAP3K5 [Compleat, NetworkBlast]
EIF1B, PSMD10, PSMC3, IARS1, PSMC4, PSMD7, USP14, PSMD4, PSMC1, PSMC5, PSMC6, [this subunit], PSMD2, PSMD6, PSMD13 [Compleat, NetworkBlast]
YWHAQ, MARK3, YWHAB, YWHAG, YWHAE, [this subunit], YWHAH, PRKAA1, MARK2, TAOK1, ARHGEF2, MARK4, FBXO8, MARK1, EXO1 [Compleat, NetworkBlast]
YWHAQ, YWHAB, SFN, IQGAP1, HDGF, YWHAG, YWHAE, [this subunit], YWHAH, CBX3, PCLAF, PDCD4, CEP162, KIAA0930, EIF1AD, NKD2, SGTB, TXN2, STUB1, HBS1L [hu.MAP2]
LNP1, PFKFB2, TFEB, PTPN3, YWHAQ, MARK3, CDC25B, YWHAB, SFN, YWHAG, YWHAE, [this subunit], YWHAH, SPIRE1, FOXO1, TIAM1, FAM53B, SAMD4B, SYDE2, KIAA0930, PLEKHA7, CRTC1, DENND4A, SPATA13, MARK1, AGAP1, SAMD4A, HDAC5 [hu.MAP3]
LNP1, PFKFB2, PLEKHG5, BRAF, TFEB, PTPN3, YWHAQ, MARK3, CDC25B, YWHAB, SFN, HDAC4, YWHAG, YWHAE, [this subunit], YWHAH, DMTN, SPIRE1, FOXO1, TIAM1, FAM53B, SMTNL2, ANKRD55, SAMD4B, KIAA0930, DENND4A, CDR2L, PTOV1, BAD, SPATA13, MARK1, PI4KB, SAMD4A, IRS2, GPSM3 [hu.MAP3]
A0A1X9RU27, LNP1, FOXO3, PFKFB2, SRGAP2, PLEKHG5, SASH1, BRAF, TFEB, PTPN3, YWHAQ, MARK3, CDC25B, YWHAB, SFN, HDAC4, YWHAG, YWHAE, [this subunit], FOXO4, YWHAH, DMTN, SPIRE1, FOXO1, TIAM1, MAP2K5, FAM53B, SMTNL2, ANKRD55, SAMD4B, SYDE2, KIAA0930, PLEKHA7, CRTC1, DENND4A, CLASP1, SRGAP1, PACS2, CDR2L, PTOV1, HOMEZ, SPIRE2, BAD, SPATA13, MAP3K3, ARHGEF38, MARK1, PI4KB, SAMD4A, HDAC5, MAP3K2, IRS2, GPSM3, CERT1 [hu.MAP3]
A0A1X9RU27, LNP1, GRID2IP, F8VWT9, FOXO3, PFKFB2, SRGAP2, CLASP2, PLEKHG5, SASH1, BRAF, HIVEP1, PTPN3, YWHAQ, WEE1, CDC25B, YWHAB, SFN, HDAC4, YWHAG, YWHAE, [this subunit], FOXO4, YWHAH, DMTN, SPIRE1, FOXO1, TIAM1, FAM53B, ANKRD55, SAMD4B, SYDE2, ANKRD34A, KIAA0930, PLEKHA7, CRTC1, MARK2, PABIR2, DENND4A, SRGAP1, TBC1D1, PACS2, CDR2L, PTOV1, SH3RF3, PARD3, SPIRE2, BAD, SPATA13, ZNF395, PI4KB, ERRFI1, SAMD4A, HDAC5, IRS2, GPSM3 [hu.MAP3]
A0A1X9RU27, LNP1, FOXO3, TBC1D4, PFKFB2, MITF, SRGAP2, PLEKHG5, SASH1, BRAF, TFEB, TFE3, PTPN3, YWHAQ, MARK3, CDC25B, YWHAB, SFN, IRS1, ZFP36L2, ATXN1, HDAC4, YWHAG, YWHAE, [this subunit], FOXO4, YWHAH, DMTN, SPIRE1, FOXO1, TIAM1, SHROOM2, FAM53B, SPEG, SHROOM1, SMTNL2, ANKRD55, DOCK11, SAMD4B, ATAT1, SH3PXD2A, VPS13D, SYDE2, DENND4C, ANKRD34A, WWC2, KIAA0930, PLEKHA7, MAST2, CRTC1, PLEKHM3, USP43, MARK2, DENND4A, SRGAP1, SH3RF1, TBC1D1, PACS2, CDR2L, RALGPS2, HOMEZ, CBARP, PARP8, SPATA18, SH3RF3, SHROOM3, SPIRE2, BAD, NKD2, AKT1S1, FAM163A, SPATA13, SYNGAP1, TEAD3, MAP3K3, SORBS1, WWTR1, ZNF395, PLEKHA3, FAM53C, MARK1, PI4KB, SUCO, ERRFI1, USP21, SAMD4A, GAB2, HDAC5, MAST1, R3HDM2, MAP3K2, IRS2, GPSM3 [hu.MAP3]

Subunit: YWHAZ